AMP biosynthesis via salvage pathway in Anaplasma ovis str. Haibei

Class: Purine metabolism. Proteins placed by automatic annotation (unreviewed entries).

Sub-pathway: AMP from ADP
Step 1 of 1: adenylate kinase (EC 2.7.4.3). Genes: adk (AOV_03230, A0A2Z2L9E6)
  AMP + ATP = 2 ADP [RHEA:12973]
